AMP biosynthesis via salvage pathway in Komagataeibacter melaceti

Class: Purine metabolism. Proteins placed by automatic annotation (unreviewed entries).

Sub-pathway: AMP from ADP
Step 1 of 1: adenylate kinase (EC 2.7.4.3). Genes: adk (DY926_04665, A0A371Z2K4)
  AMP + ATP = 2 ADP [RHEA:12973]

Sub-pathway: AMP from adenine
Step 1 of 1: adenine phosphoribosyltransferase (EC 2.4.2.7). Genes: apt (DY926_15875, A0A371YWI5)
  AMP + diphosphate = 5-phospho-alpha-D-ribose 1-diphosphate + adenine [RHEA:16609]
